Gluconeogenesis in Williamwhitmania taraxaci

Class: Carbohydrate biosynthesis. Proteins placed by automatic annotation (unreviewed entries).

Member: glucose-6-phosphate isomerase (EC 5.3.1.9). Genes: pgi (SAMN05216323_101419, A0A1G6I162)
  alpha-D-glucose 6-phosphate = beta-D-fructose 6-phosphate [RHEA:11816]
Member: triose-phosphate isomerase (EC 5.3.1.1). Genes: tpiA (SAMN05216323_101933, A0A1G6JBE3)
  D-glyceraldehyde 3-phosphate = dihydroxyacetone phosphate [RHEA:18585]
Member: phosphoenolpyruvate carboxykinase (ATP) (EC 4.1.1.49). Genes: pckA (SAMN05216323_101915, A0A1G6J9A5)
  oxaloacetate + ATP = phosphoenolpyruvate + ADP + CO2 [RHEA:18617]
